Organism: Candidatus Moranbacteria bacterium, genome GCA_016699385.1 (Other_Bacteria); 5 of 9 orthologous groups of one pathway present.

- SecA, Preprotein translocase subunit SecA (COG0653): IPJ67_01745 (QQR77849.1, 875 aa)
- SecE, Preprotein translocase subunit SecE (COG0690): IPJ67_02835 (QQR77067.1, 62 aa)
- SecG, Protein translocase subunit SecG (COG1314): IPJ67_00575 (QQR77633.1, 72 aa)
- SecY, Preprotein translocase subunit SecY (COG0201): IPJ67_01240 (QQR77756.1, 426 aa)
- YidC, Membrane protein insertase Oxa1/YidC/SpoIIIJ (COG0706): IPJ67_04780 (QQR77411.1, 263 aa)
Not found in this genome: SecB (COG1952), Srp (COG0541), FtsY (COG0552), Oxa1 (COG1422)

Pathway or system: Sec pathway.
